16S rRNA modification in Shinella HZN7

Genome GCF_001652565.1 (Alphaproteobacteria); 12 of 16 orthologous groups present.

- RsmA, 16S rRNA A1518 and A1519 N6-dimethyltransferase RsmA/KsgA/DIM1 (COG0030; EC 2.1.1.182): shn_RS06355 (WP_064329654.1, 275 aa)
  adenosine(1518)/adenosine(1519) in 16S rRNA + 4 S-adenosyl-L-methionine = N(6)-dimethyladenosine(1518)/N(6)-dimethyladenosine(1519) in 16S rRNA + 4 S-adenosyl-L-homocysteine + 4 H(+)
- RsmB, 16S rRNA C967 or C1407 C5-methylase, RsmB/RsmF family (COG0144; EC 2.1.1.176): shn_RS19855 (WP_064331959.1, 469 aa), shn_RS22180 (WP_064332329.1, 429 aa)
  cytidine(967) in 16S rRNA + S-adenosyl-L-methionine = 5-methylcytidine(967) in 16S rRNA + S-adenosyl-L-homocysteine + H(+)
- RsmC, 16S rRNA G1207 or 23S rRNA G1835 methylase RsmC/RlmG (COG2813; EC 2.1.1.172;EC 2.1.1.174): shn_RS01280 (WP_064328822.1, 338 aa)
  guanosine(1207) in 16S rRNA + S-adenosyl-L-methionine = N(2)-methylguanosine(1207) in 16S rRNA + S-adenosyl-L-homocysteine + H(+); guanosine(1835) in 23S rRNA + S-adenosyl-L-methionine = N(2)-methylguanosine(1835) in 23S rRNA + S-adenosyl-L-homocysteine + H(+)
- RsmD, 16S rRNA G966 N2-methylase RsmD (COG0742; EC 2.1.1.171): shn_RS03670 (WP_064329202.1, 186 aa)
  guanosine(966) in 16S rRNA + S-adenosyl-L-methionine = N(2)-methylguanosine(966) in 16S rRNA + S-adenosyl-L-homocysteine + H(+)
- RsmE, 16S rRNA U1498 N3-methylase RsmE (COG1385; EC 2.1.1.193): shn_RS03510 (WP_064329172.1, 245 aa)
  uridine(1498) in 16S rRNA + S-adenosyl-L-methionine = N(3)-methyluridine(1498) in 16S rRNA + S-adenosyl-L-homocysteine + H(+)
- RsmG, 16S rRNA G527 N7-methylase RsmG (COG0357; EC 2.1.1.170): shn_RS35130 (WP_084438188.1, 211 aa)
  guanosine(527) in 16S rRNA + S-adenosyl-L-methionine = N(7)-methylguanosine(527) in 16S rRNA + S-adenosyl-L-homocysteine
- RmsH, 16S rRNA C1402 N4-methylase RsmH (COG0275; EC 2.1.1.199): shn_RS11780 (WP_064330572.1, 341 aa)
  cytidine(1402) in 16S rRNA + S-adenosyl-L-methionine = N(4)-methylcytidine(1402) in 16S rRNA + S-adenosyl-L-homocysteine + H(+)
- RsmI, 16S rRNA C1402 (ribose-2'-O) methylase RsmI (COG0313; EC 2.1.1.198): shn_RS22240 (WP_064332339.1, 308 aa)
  cytidine(1402) in 16S rRNA + S-adenosyl-L-methionine = 2'-O-methylcytidine(1402) in 16S rRNA + S-adenosyl-L-homocysteine + H(+)
- RimM, 16S rRNA maturation factor RimM (COG0806): shn_RS18810 (WP_064331779.1, 192 aa)
- RsuA, 16S rRNA U516 or 23S rRNA U2605 pseudouridylate synthase RsuA (COG1187; EC 5.4.99.19): shn_RS03665 (WP_064329201.1, 629 aa), shn_RS08410 (WP_084437861.1, 275 aa)
  uridine(516) in 16S rRNA = pseudouridine(516) in 16S rRNA
- YbeY, 16S rRNA maturation RNase YbeY (COG0319): shn_RS00195 (WP_064328642.1, 169 aa)
- RlmE, 16S rRNA U1369 methylase RlmE/FtsJ (COG0293): shn_RS03430 (WP_064329158.1, 245 aa)
Not found in this genome: IMP4 (COG2136), Nop10 (COG2260), Tsr3 (COG2042), GAR1 (COG3277)
